Pathway: Taurine and hypotaurine metabolism - Clostridium estertheticum
KEGG pathway ceu00430
Organism: Clostridium estertheticum (Prokaryotes > Bacteria > Clostridia > Clostridium)
Genes are placed on KEGG's reference pathway by orthology. The organism may not use every step.
Class: Metabolism > Metabolism of other amino acids

Phosphate acetyltransferase-acetate kinase pathway, acetyl-CoA => acetate (module M00579, complete in this genome)
1. Acetyl-CoA <=> Acetyl phosphate. Acetyl-CoA + Orthophosphate <=> CoA + Acetyl phosphate (R00230, EC 2.3.1.8). Catalysed by phosphate acetyltransferase: A7L45_13185; putative phosphotransacetylase: A7L45_05660.
2. Acetyl phosphate <=> Acetate. ATP + Acetate <=> ADP + Acetyl phosphate (R00315, EC 2.7.2.1). Catalysed by acetate kinase: A7L45_13180.

Further reactions
L-Alanine <=> Pyruvate. L-Alanine + NAD+ + H2O <=> Pyruvate + Ammonia + NADH + H+ (R00396, EC 1.4.1.1). Catalysed by alanine dehydrogenase: A7L45_05475.

Modules complete in this genome
Phosphate acetyltransferase-acetate kinase pathway, acetyl-CoA => acetate (M00579)
